# Vesicle trafficking > multi-pathway trafficking regulation > target membrane fusion > SNARE membrane fusion complexes

Organism: Arabidopsis thaliana
Source: MapMan bin assignment (MapMan store resource 532)

Vesicle trafficking > multi-pathway trafficking regulation > target membrane fusion > SNARE membrane fusion complexes > Qa-type SNARE components (19):
- SYP112 (syntaxin of plants 112)
- SYP41 (syntaxin of plants 41)
- SYP124 (syntaxin of plants 124)
- SYP43 (syntaxin of plants 43)
- SYP42 (syntaxin of plants 42)
- SYP123 (syntaxin of plants 123)
- VAM3 (Syntaxin/t-SNARE family protein)
- SYP122 (syntaxin of plants 122)
- ATSYP24 (syntaxin)
- SYP131 (syntaxin of plants 131)
- SYP21 (syntaxin of plants 21)
- SYP31 (syntaxin of plants 31)
- SYP32 (syntaxin of plants 32)
- SYP121 (syntaxin of plants 121)
- SYP81 (syntaxin of plants 81)
- SYP23 (syntaxin of plants 23)
- SYP111 (syntaxin of plants 111)
- SYP125 (syntaxin of plants 125)
- SYP132 (syntaxin of plants 132)

Vesicle trafficking > multi-pathway trafficking regulation > target membrane fusion > SNARE membrane fusion complexes > Qb-type SNARE components (12):
AT5G39630, AtSec20, GOS11, GOS12, MEMB11, MEMB12, NPSN11, NPSN12, NPSN13, SGR4, VTI13, VTI1B

Vesicle trafficking > multi-pathway trafficking regulation > target membrane fusion > SNARE membrane fusion complexes > Qbc-type SNARE components (3):
SNAP29, SNAP30, SNAP33

Vesicle trafficking > multi-pathway trafficking regulation > target membrane fusion > SNARE membrane fusion complexes > Qc-type SNARE components (12):
SYP73, AT1G16230, SYP72, ATBET12, SYP52, AT1G16225, AT1G29060, SYP71, SYP61, BS14A, AT4G14600, SYP51

Vesicle trafficking > multi-pathway trafficking regulation > target membrane fusion > SNARE membrane fusion complexes > R-type SNARE longin components (16):
VAMP727, VAMP724, VAMP725, VAMP723, ATYKT62, VAMP726, VAMP728, VAMP713, VAMP721, VAMP714, VAMP712, AT5G52270, SAR1, VAMP711, YKT61, SEC22

Vesicle trafficking > multi-pathway trafficking regulation > target membrane fusion > SNARE membrane fusion complexes > non-SNARE-type phytolongin (4):
AT1G33475, AT4G10170, AT4G27840, AT5G52990

Identifier: 22.5.3.1
Parent bin: Vesicle trafficking > multi-pathway trafficking regulation > target membrane fusion
Child terms with annotated genes: Vesicle trafficking > multi-pathway trafficking regulation > target membrane fusion > SNARE membrane fusion complexes > Qa-type SNARE components (19); Vesicle trafficking > multi-pathway trafficking regulation > target membrane fusion > SNARE membrane fusion complexes > Qb-type SNARE components (12); Vesicle trafficking > multi-pathway trafficking regulation > target membrane fusion > SNARE membrane fusion complexes > Qbc-type SNARE components (3); Vesicle trafficking > multi-pathway trafficking regulation > target membrane fusion > SNARE membrane fusion complexes > Qc-type SNARE components (12); Vesicle trafficking > multi-pathway trafficking regulation > target membrane fusion > SNARE membrane fusion complexes > R-type SNARE longin components (16); Vesicle trafficking > multi-pathway trafficking regulation > target membrane fusion > SNARE membrane fusion complexes > non-SNARE-type phytolongin (4)
